A KEGG organism pathway
Organism: Halopseudomonas sp. SMJS2 (Prokaryotes > Bacteria > other Gammaproteobacteria > Halopseudomonas)
The steps and any description are KEGG's general ones. This genome's genes are matched to them by orthology.

## Reactions
* 1-Deoxy-D-xylulose 5-phosphate + Iminoglycine + Thiocarboxy-[sulfur-carrier protein] => 2-[(2R,5Z)-2-Carboxy-4-methylthiazol-5(2H)-ylidene]ethyl phosphate. 1-Deoxy-D-xylulose 5-phosphate + Iminoglycine + Thiocarboxy-[sulfur-carrier protein] <=> 2-[(2R,5Z)-2-Carboxy-4-methylthiazol-5(2H)-ylidene]ethyl phosphate + Sulfur-carrier protein + 2 H2O (R10247, EC 2.8.1.10). Catalysed by thiazole synthase: QAO71_00740.
* Aminoimidazole ribotide => 4-Amino-2-methyl-5-(phosphooxymethyl)pyrimidine. Aminoimidazole ribotide + S-Adenosyl-L-methionine <=> 4-Amino-2-methyl-5-(phosphooxymethyl)pyrimidine + 5'-Deoxyadenosine + L-Methionine + Formate + CO (R03472, EC 4.1.99.17). Catalysed by phosphomethylpyrimidine synthase: thiC (QAO71_04825).
* 4-Amino-2-methyl-5-(phosphooxymethyl)pyrimidine => 4-Amino-5-hydroxymethyl-2-methylpyrimidine diphosphate. ATP + 4-Amino-2-methyl-5-(phosphooxymethyl)pyrimidine <=> ADP + 4-Amino-5-hydroxymethyl-2-methylpyrimidine diphosphate (R04509, EC 2.7.4.7). Catalysed by hydroxymethylpyrimidine/phosphomethylpyrimidine kinase: QAO71_11590.
* Thiamin monophosphate => Thiamine. Thiamin monophosphate + H2O <=> Thiamine + Orthophosphate (R02135, EC 3.1.3.100). Catalysed by ribosome biogenesis GTPase / thiamine phosphate phosphatase: rsgA (QAO71_04955).
* 4-Amino-5-hydroxymethyl-2-methylpyrimidine => 4-Amino-2-methyl-5-(phosphooxymethyl)pyrimidine. ATP + 4-Amino-5-hydroxymethyl-2-methylpyrimidine <=> ADP + 4-Amino-2-methyl-5-(phosphooxymethyl)pyrimidine (R03471, EC 2.7.1.49). Catalysed by hydroxymethylpyrimidine/phosphomethylpyrimidine kinase: QAO71_11590.
* Thiamin diphosphate => Thiamin monophosphate. Thiamin diphosphate + H2O <=> Thiamin monophosphate + Orthophosphate (R00615, EC 3.6.1.-). Catalysed by ribosome biogenesis GTPase / thiamine phosphate phosphatase: rsgA.
* Thiamin diphosphate => Thiamin triphosphate. Thiamin diphosphate + ADP <=> Thiamin triphosphate + AMP (R11319, EC 2.7.4.3). Catalysed by adenylate kinase: adk (QAO71_03860).
* Thiamine => 4-Amino-5-hydroxymethyl-2-methylpyrimidine + 5-(2-Hydroxyethyl)-4-methylthiazole. Thiamine + H2O <=> 4-Amino-5-hydroxymethyl-2-methylpyrimidine + 5-(2-Hydroxyethyl)-4-methylthiazole + H+ (R02133, EC 3.5.99.2). Catalysed by thiaminase (transcriptional activator TenA): tenA (QAO71_16475).
* 4-Amino-5-aminomethyl-2-methylpyrimidine => 4-Amino-5-hydroxymethyl-2-methylpyrimidine. 4-Amino-5-aminomethyl-2-methylpyrimidine + H2O <=> 4-Amino-5-hydroxymethyl-2-methylpyrimidine + Ammonia (R09993, EC 3.5.99.2). Catalysed by thiaminase (transcriptional activator TenA): tenA.
* D-Glyceraldehyde 3-phosphate + Pyruvate => 1-Deoxy-D-xylulose 5-phosphate. Pyruvate + D-Glyceraldehyde 3-phosphate <=> 1-Deoxy-D-xylulose 5-phosphate + CO2 (R05636, EC 2.2.1.7). Catalysed by 1-deoxy-D-xylulose-5-phosphate synthase: dxs (QAO71_01770).

This pathway is Thiamine metabolism - Halopseudomonas sp. SMJS2.
KEGG pathway hasm00730
Class: Metabolism > Metabolism of cofactors and vitamins
